Phosphatidylglycerol biosynthesis in Pontibacillus chungwhensis BH030062

Class: Phospholipid metabolism. Proteins placed by automatic annotation (unreviewed entries).

Sub-pathway: phosphatidylglycerol from CDP-diacylglycerol
Step 1 of 2: CDP-diacylglycerol--glycerol-3-phosphate 1-phosphatidyltransferase (EC 2.7.8.5). Genes: N780_11305 (A0A0A2V2A7)
  a CDP-1,2-diacyl-sn-glycerol + sn-glycerol 3-phosphate = a 1,2-diacyl-sn-glycero-3-phospho-(1'-sn-glycero-3'-phosphate) + CMP + H(+) [RHEA:12593]
